One subsystem of Gut microbiome atlas model msp_0892, a genome-scale metabolic model of unclassified Lachnospiraceae (metagenomic species pangenome msp_0892): 12 reactions.
The model file names no subsystems; reactions are grouped by the subsystem or pathway that their identifiers have in BiGG, VMH, KEGG or MetaCyc, so a group may be only a fragment of its pathway.

- NADH + CO2 + 2-Oxobutyrate <-> NAD + D-erythro-3-Methylmalate in the cytosol. rxn00735 (EC 1.1.1.85), no gene assigned.
- H2O + Citraconate <-> D-erythro-3-Methylmalate in the cytosol. rxn02751, no gene assigned.
- H2O + Acetyl-CoA + 3-Methyl-2-oxobutanoate -> CoA + H+ + 2-Isopropylmalate in the cytosol. 3-Carboxy-3-hydroxy-4-methylpentanoate 3-methyl-2-oxobutanoate-lyase (EC 2.3.3.13, 4.1.3.12), no gene assigned.
- 2-Isopropylmalate <-> H2O + 2-Isopropylmaleate in the cytosol. 2-Isopropylmalate hydro-lyase (EC 4.2.1.33), no gene assigned.
- 3-Isopropylmalate <-> H2O + 2-Isopropylmaleate in the cytosol. 3-Isopropylmalate hydro-lyase (EC 4.2.1.33), no gene assigned.
- D-Citramalate <-> H2O + Citraconate in the cytosol. (R)-2-Methylmalate hydro-lyase (EC 4.2.1.35), no gene assigned.
- NAD + 3-Isopropylmalate <-> NADH + H+ + 2-isopropyl-3-oxosuccinate in the cytosol. 3-Isopropylmalate:NAD+ oxidoreductase (EC 1.1.1.85), no gene assigned.
- NADPH + H+ + 2-Oxo-3-hydroxyisovalerate -> NADP + 2,3-Dihydroxy-isovalerate in the cytosol. (R)-2,3-Dihydroxy-3-methylbutanoate:NADP+ oxidoreductase (EC 1.1.1.86), no gene assigned.
- Pyruvate + H+ + 2-Oxobutyrate -> CO2 + 2-Aceto-2-hydroxybutanoate in the cytosol. 2-aceto-2-hydroxybutanoate synthase (EC 4.1.3.18), no gene assigned.
- 2-Aceto-2-hydroxybutanoate <-> (R)-3-Hydroxy-3-methyl-2-oxopentanoate in the cytosol. (S)-2-Aceto-2-hydroxybutanoate:NADP+ oxidoreductase (isomerizing) (EC 1.1.1.86, 5.4.99.3), no gene assigned.
- NADPH + H+ + (R)-3-Hydroxy-3-methyl-2-oxopentanoate -> NADP + 2,3-Dihydroxy-3-methylvalerate in the cytosol. (R)-2,3-Dihydroxy-3-methylpentanoate:NADP+ oxidoreductase (EC 1.1.1.86), no gene assigned.
- 2,3-Dihydroxy-3-methylvalerate -> H2O + 3MOP in the cytosol. (R)-2,3-Dihydroxy-3-methylpentanoate hydro-lyase (EC 4.2.1.9), no gene assigned.

Subsystem: Valine, leucine and isoleucine biosynthesis